DUMP biosynthesis in Pseudoalteromonas tunicata D2

Class: Pyrimidine metabolism. Proteins placed by automatic annotation (unreviewed entries).

Sub-pathway: dUMP from dCTP (dUTP route)
Step 1 of 2: dCTP deaminase (EC 3.5.4.13). Genes: dcd (PTD2_18295, A4CBR2)
  dCTP + H2O + H(+) = dUTP + NH4(+) [RHEA:22680]
